Organism: Arthrobacter terricola. Proteins placed by automatic annotation (unreviewed entries).

Member: aconitate hydratase (EC 4.2.1.3). Genes: E1809_02170 (A0A4R5KZJ9), E1809_02775 (A0A4R5KZS6)
  citrate = D-threo-isocitrate [RHEA:10336]
Member: methylisocitrate lyase (EC 4.1.3.30). Genes: prpB (E1809_24955, A0A4R5K5I9)
  (2S,3R)-3-hydroxybutane-1,2,3-tricarboxylate = pyruvate + succinate [RHEA:16809]
Member: 3-isopropylmalate dehydratase (EC 4.2.1.33). Genes: leuC (E1809_11650, A0A4R5KJI7)
  (2R,3S)-3-isopropylmalate = (2S)-2-isopropylmalate [RHEA:32287]

Pathway: propanoate degradation (organic acid metabolism) in Arthrobacter terricola.
